Organism: Sulfurimonas hongkongensis. Proteins placed by automatic annotation (unreviewed entries).

Sub-pathway: (R)-pantoate from 3-methyl-2-oxobutanoate
Step 1 of 2: 3-methyl-2-oxobutanoate hydroxymethyltransferase (EC 2.1.2.11). Genes: panB (M947_03280, T0JSV0)
  (6R)-5,10-methylene-5,6,7,8-tetrahydrofolate + 3-methyl-2-oxobutanoate + H2O = 2-dehydropantoate + (6S)-5,6,7,8-tetrahydrofolate [RHEA:11824]

Sub-pathway: beta-alanine from L-aspartate
Step 1 of 1: aspartate 1-decarboxylase (EC 4.1.1.11). Genes: panD (M947_07175, T0JE20)
  L-aspartate + H(+) = beta-alanine + CO2 [RHEA:19497]

Sub-pathway: (R)-pantothenate from (R)-pantoate and beta-alanine
Step 1 of 1: pantoate--beta-alanine ligase (AMP-forming) (EC 6.3.2.1). Genes: panC (M947_03995, T0L1T2)
  (R)-pantoate + beta-alanine + ATP = (R)-pantothenate + AMP + diphosphate + H(+) [RHEA:10912]

Pathway: (R)-pantothenate biosynthesis (cofactor biosynthesis) in Sulfurimonas hongkongensis.
